L-lysine biosynthesis via DAP pathway in Pyricularia oryzae 70-15

Class: Amino-acid biosynthesis. Proteins placed by automatic annotation (unreviewed entries).

Sub-pathway: (S)-tetrahydrodipicolinate from L-aspartate
Step 2 of 4: aspartate-semialdehyde dehydrogenase (EC 1.2.1.11). Genes: MGG_03051 (G4NKL2)
  L-aspartate 4-semialdehyde + phosphate + NADP(+) = 4-phospho-L-aspartate + NADPH + H(+) [RHEA:24284]
